Tetrahydrofolate biosynthesis in Actinokineospora cianjurensis

Class: Cofactor biosynthesis. Proteins placed by automatic annotation (unreviewed entries).

Sub-pathway: 2-amino-4-hydroxy-6-hydroxymethyl-7,8-dihydropteridine diphosphate from 7,8-dihydroneopterin triphosphate
Step 3 of 4: dihydroneopterin aldolase (EC 4.1.2.25). Genes: CLV68_0322 (A0A421B6B2)
  7,8-dihydroneopterin = 6-hydroxymethyl-7,8-dihydropterin + glycolaldehyde [RHEA:10540]
Step 4 of 4: 2-amino-4-hydroxy-6-hydroxymethyldihydropteridine diphosphokinase (EC 2.7.6.3). Genes: CLV68_0321 (A0A421B648)
  6-hydroxymethyl-7,8-dihydropterin + ATP = (7,8-dihydropterin-6-yl)methyl diphosphate + AMP + H(+) [RHEA:11412]

Sub-pathway: 7,8-dihydrofolate from 2-amino-4-hydroxy-6-hydroxymethyl-7,8-dihydropteridine diphosphate and 4-aminobenzoate
Step 1 of 2: dihydropteroate synthase (EC 2.5.1.15). Genes: CLV68_0323 (A0A421B5S5)
  (7,8-dihydropterin-6-yl)methyl diphosphate + 4-aminobenzoate = 7,8-dihydropteroate + diphosphate [RHEA:19949]

Sub-pathway: 5,6,7,8-tetrahydrofolate from 7,8-dihydrofolate
Step 1 of 1: dihydrofolate reductase (EC 1.5.1.3). Genes: CLV68_2401 (A0A421BBY5)
  (6S)-5,6,7,8-tetrahydrofolate + NADP(+) = 7,8-dihydrofolate + NADPH + H(+) [RHEA:15009]

Not placed at a step:
Other members. Genes: CLV68_5656 (A0A421AXP6)
